Organism: Callithrix jacchus

Ligands in cell-cell communication lists:
1. ANXA1: listed by ConnectomeDB2025; inferred from the human pair; PMID 12368905, 12560218, 16278303
2. APP: listed by ConnectomeDB2025; inferred from the human pair; PMID 11160457, 11316806
3. CAMP (Cathelicidin antimicrobial peptide): listed by ConnectomeDB2025; inferred from the human pair; PMID 11015447
4. FAM3D: listed by ConnectomeDB2025; inferred from the human pair; PMID 29853563
5. PLAUR: listed by ConnectomeDB2025; inferred from the human pair; PMID 15494526
6. SAA1: listed by ConnectomeDB2025; inferred from the human pair; PMID 9892621
7. TAFA5: listed by ConnectomeDB2025; inferred from the human pair; PMID 29138422

Receptor: FPR2